Organism: Intestinibaculum porci SG0102, genome GCF_003925875.1 (Erysipelotrichia); 3 of 8 orthologous groups of one pathway present.

- PdxB, 4-phosphoerythronate dehydrogenase (COG1052; EC 1.1.1.290): SG0102_RS04950 (WP_231999859.1, 456 aa), SG0102_RS06880 (WP_125119264.1, 434 aa), SG0102_RS10980 (WP_125119961.1, 318 aa)
- dxs, Deoxyxylulose-5-phosphate synthase (COG1154; EC 2.2.1.7): SG0102_RS08065 (WP_125119469.1, 623 aa), SG0102_RS14340 (WP_125120568.1, 589 aa)
- pdxK, Pyridoxal/pyridoxine/pyridoxamine kinase (COG2240; EC 2.7.1.35): SG0102_RS01010 (WP_125118223.1, 283 aa), SG0102_RS10950 (WP_125119955.1, 274 aa)
Not found in this genome: pdxA (COG1995), pdxJ (COG0854), pdxH (COG0259), SNZ1 (COG0214), SNZ2 (COG0311)

Pathway or system: Pyridoxal phosphate biosynthesis.
